Quorum sensing - Francisella uliginis
KEGG pathway frx02024
Organism: Francisella uliginis (Prokaryotes > Bacteria > other Gammaproteobacteria > Francisella)
Projected from a reference pathway through KEGG orthologs, so not all of it need apply to this organism.
Class: Cellular Processes > Cellular community - prokaryotes

Quorum sensing (QS) is a regulatory system that allows bacteria to share information about cell density and adjust gene expression accordingly. All QS bacteria produce and release chemical signal molecules called autoinducers (AIs) that increase in concentration as a function of cell density. The most commonly studied AIs belong to one of the following three categories: acylated homoserine lactones, also referred to as AI-1, used by Gram-negative bacteria; peptide signals, used by Gram-positive bacteria; and AI-2, used by both Gram-negative and Gram-positive bacteria. QS can be divided into at least 4 steps: production of AIs by the bacterial cell; release of AIs, either actively or passively, into the surrounding environment; recognition of AIs by specific receptors; and leading to changes in gene regulation once they exceed a threshold concentration. The processes controlled by QS include virulence, competence, conjugation, antibiotic production, motility, sporulation, and biofilm formation.

[Interactions and regulation (reference wiring, genes placed by orthology)]
* F7310_09210 [qseC] activates F7310_02615 [qseB] and F7310_09795 [kdpE] by phosphorylation.

[Genes]
* F7310_04065: RNA chaperone Hfq [K03666]
* F7310_10290: anthranilate synthase component I [K01657; EC 4.1.3.27]
* F7310_05110: anthranilate synthase component II [K01658; EC 4.1.3.27]
* F7310_10285: anthranilate synthase component II [K01658; EC 4.1.3.27]
* F7310_05855: 3-deoxy-7-phosphoheptulonate synthase [K01626; EC 2.5.1.54]
* F7310_09210: two-component sensor histidine kinase [K07645; EC 2.7.13.3]
* F7310_02615: DNA-binding response regulator [K07666]
* F7310_09795: DNA-binding response regulator [K07667]
* F7310_09705: glutamate decarboxylase [K01580; EC 4.1.1.15]
* F7310_04930: amino acid:proton antiporter [K20265]
* F7310_02935: amino acid transporter [K20265]
* F7310_08615: amino acid transporter [K20265]
* F7310_08660: amino acid transporter [K20265]
* F7310_06990: hypothetical protein [K20276]
* F7310_07005: hypothetical protein [K20276]
* F7310_02775: long-chain fatty acid--CoA ligase [K01897; EC 6.2.1.3]
* F7310_03505: long-chain fatty acid--CoA ligase [K01897; EC 6.2.1.3]
* F7310_01170: amino acid ABC transporter substrate-binding protein [K09823]
* F7310_00565: riboflavin biosynthesis protein RibD [K11752; EC 3.5.4.26, 1.1.1.193]
* F7310_03485: transporter [K18139]
* F7310_00330: membrane protein insertase YidC [K03217]
* F7310_09015: preprotein translocase subunit SecE [K03073]
* F7310_09315: preprotein translocase subunit SecG [K03075]
* F7310_01355: preprotein translocase subunit SecY [K03076]
* F7310_03945: preprotein translocase subunit YajC [K03210]
* F7310_04680: preprotein translocase subunit SecA [K03070; EC 7.4.2.8]
* F7310_09105: signal recognition particle-docking protein FtsY [K03110]
* F7310_00595: protein-export chaperone SecB [K03071]
* F7310_08530: protein-export chaperone SecB [K03071]
* F7310_05850: signal recognition particle protein [K03106; EC 3.6.5.4]

[Compounds on the reference map, across all species]
Oxygen; Orthophosphate; Sulfate; Succinate semialdehyde; 4-Aminobutanoate; L-Noradrenaline; L-Adrenaline; L-Fucose; N-Butyryl-L-homoserine lactone; N-(3-Oxooctanoyl)homoserine lactone; N-Heptanoylhomoserine lactone; N-(3-Hydroxy-7-cis-tetradecenoyl)homoserine lactone; 2-Heptyl-3-hydroxy-quinolone; AI-2; 3',5'-Cyclic diGMP; CAI-1; N-Acyl-L-homoserine lactone; cis-11-Methyl-2-dodecenoic acid; 2-Heptyl-4(1H)-quinolone; N-(4-Coumaroyl)-L-homoserine lactone; (4S)-4-Hydroxy-5-phosphooxypentane-2,3-dione; N-(3-Hydroxybutanoyl)-L-homoserine lactone; N-Hexanoyl-L-homoserine lactone; N-(3-Oxohexanoyl)-L-homoserine lactone; N-Octanoyl-L-homoserine lactone; N-3-Hydroxyoctanoyl-L-homoserine lactone; N-3-Oxo-dodecanoyl-L-homoserine lactone; cis-2-Dodecenoic acid; AIP-1; CSP; CSP; Blp; SHP2; SHP3; cCF10; iCF10; cAD1; iAD1; ComX pheromone; PhrA pentapeptide; PhrC pentapeptide; PhrE pentapeptide; PhrF pentapeptide; PhrG pentapeptide; PhrH pentapeptide; PhrK pentapeptide; NprX peptide; PapR peptide; AIP-2; AIP-3; AIP-4; AgrD peptide; AgrD1 peptide; GBAP; R-THMF
